One subsystem of EMBL GEMs Methylobacterium nodulans ORS 2060, a genome-scale metabolic model of Methylobacterium nodulans ORS 2060: 12 reactions and 20 genes.
The model file names no subsystems; reactions are grouped by the subsystem or pathway that their identifiers have in BiGG, VMH, KEGG or MetaCyc, so a group may be only a fragment of its pathway.

- CoA + S Succinyldihydrolipoamide => Succinyl-CoA + Dihydrolipoamide in the cytosol. Oxoglutarate dehydrogenase (dihydrolipoamide S-succinyltransferase) (EC 2.3.1.61), encoded by WP_015927832.1.
- ATP + CoA + Succinate <=> ADP + Phosphate + Succinyl-CoA in the cytosol. Succinyl-CoA synthetase (ADP-forming) (EC 6.2.1.5), encoded by (WP_015927828.1 and WP_015927829.1) or (WP_015927828.1 and WP_015933420.1) or (WP_015927829.1 and WP_015933419.1).
- Fumarate + H2O <=> L-Malate in the cytosol. Fumarase (EC 4.2.1.2), encoded by WP_015927432.1 or (WP_015934268.1 and WP_015934269.1).
- L-Malate + NAD+ <=> H+ + NADH + Oxaloacetate in the cytosol. Malate dehydrogenase (EC 1.1.1.37), encoded by WP_015927827.1 or WP_015931868.1.
- Acetyl-CoA + H2O + Oxaloacetate => Citrate + CoA + H+ in the cytosol. Citrate synthase (EC 2.3.3.3), encoded by WP_015928212.1 or WP_015934003.1.
- ATP + Citrate + CoA => Acetyl-CoA + ADP + Oxaloacetate + Phosphate in the cytosol. ATP-Citrate lyase (EC 4.1.3.6), encoded by WP_015929391.1 and WP_015929392.1.
- Citrate <=> Isocitrate in the cytosol. Aconitase (EC 4.2.1.3), encoded by WP_015926933.1.
- Cis-Aconitate + H2O <=> Isocitrate in the cytosol. Aconitase (half-reaction B, Isocitrate hydro-lyase) (EC 4.2.1.3), encoded by WP_015926933.1 or WP_015929402.1.
- Isocitrate + NADP+ <=> 2-Oxoglutarate + CO2 + NADPH in the cytosol. Isocitrate dehydrogenase (NADP) (EC 1.1.1.42), encoded by WP_015931306.1.
- 2-Oxoglutarate + CoA + NAD+ => CO2 + NADH + Succinyl-CoA in the cytosol. 2-Oxogluterate dehydrogenase (EC 2.3.1.61), encoded by WP_015927830.1 and WP_015927832.1 and WP_015933496.1.
- Citrate <=> Cis-Aconitate + H2O in the cytosol. Aconitase (half-reaction A, Citrate hydro-lyase) (EC 4.2.1.3), encoded by WP_015926933.1 or WP_015929402.1.
- Citrate => Acetate + Oxaloacetate in the cytosol. Citrate lyase (EC 4.1.3.6), encoded by WP_015927049.1.

Genes: WP_015929391.1, WP_015929392.1, WP_015926933.1, WP_015929402.1, WP_015927832.1, WP_015927830.1, WP_015933496.1, WP_015927049.1, WP_015928212.1, WP_015934003.1, WP_015927432.1, WP_015934268.1, WP_015934269.1, WP_015931306.1, WP_015927827.1, WP_015931868.1, WP_015927828.1, WP_015927829.1, WP_015933420.1, WP_015933419.1

Subsystem: Citric Acid Cycle